A KEGG organism pathway
Organism: Myroides odoratimimus (Prokaryotes > Bacteria > Bacteroidota > Myroides)
The steps and any description are KEGG's general ones. This genome's genes are matched to them by orthology.

## Genes
- AS202_01105: 30S ribosomal protein S1 [K02945]
- AS202_03850: 30S ribosomal protein S2 [K02967]
- AS202_02375: 30S ribosomal protein S3 [K02982]
- AS202_02285: 30S ribosomal protein S4 [K02986]
- AS202_02320: 30S ribosomal protein S5 [K02988]
- AS202_01530: 30S ribosomal protein S6 [K02990]
- AS202_02420: 30S ribosomal protein S7 [K02992]
- AS202_02335: 30S ribosomal protein S8 [K02994]
- AS202_03845: 30S ribosomal protein S9 [K02996]
- AS202_02410: 30S ribosomal protein S10 [K02946]
- AS202_02290: 30S ribosomal protein S11 [K02948]
- AS202_02425: 30S ribosomal protein S12 [K02950]
- AS202_02295: 30S ribosomal protein S13 [K02952]
- AS202_02340: 30S ribosomal protein S14 [K02954]
- AS202_03270: 30S ribosomal protein S15 [K02956]
- rpsP (AS202_07040): 30S ribosomal protein S16 [K02959]
- AS202_02360: 30S ribosomal protein S17 [K02961]
- AS202_01525: 30S ribosomal protein S18 [K02963]
- AS202_02385: 30S ribosomal protein S19 [K02965]
- AS202_02060: 30S ribosomal protein S20 [K02968]
- AS202_02905: 30S ribosomal protein S21 [K02970]
- AS202_02850: 50S ribosomal protein L1 [K02863]
- rplB (AS202_02390): 50S ribosomal protein L2 [K02886]
- AS202_02405: 50S ribosomal protein L3 [K02906]
- AS202_02400: 50S ribosomal protein L4 [K02926]
- AS202_02345: 50S ribosomal protein L5 [K02931]
- AS202_02330: 50S ribosomal protein L6 [K02933]
- AS202_02840: 50S ribosomal protein L7/L12 [K02935]
- AS202_01520: 50S ribosomal protein L9 [K02939]
- AS202_02845: 50S ribosomal protein L10 [K02864]
- AS202_02855: 50S ribosomal protein L11 [K02867]
- AS202_03840: 50S ribosomal protein L13 [K02871]
- AS202_02355: 50S ribosomal protein L14 [K02874]
- AS202_02310: 50S ribosomal protein L15 [K02876]
- AS202_02370: 50S ribosomal protein L16 [K02878]
- AS202_02275: 50S ribosomal protein L17 [K02879]
- AS202_02325: 50S ribosomal protein L18 [K02881]
- AS202_09980: 50S ribosomal protein L19 [K02884]
- AS202_12295: 50S ribosomal protein L20 [K02887]
- AS202_07990: 50S ribosomal protein L21 [K02888]
- AS202_02380: 50S ribosomal protein L22 [K02890]
- AS202_02395: 50S ribosomal protein L23 [K02892]
- AS202_02350: 50S ribosomal protein L24 [K02895]
- AS202_04835: 50S ribosomal protein L25 [K02897]
- AS202_07985: 50S ribosomal protein L27 [K02899]
- AS202_01830: 50S ribosomal protein L28 [K02902]
- AS202_02365: 50S ribosomal protein L29 [K02904]
- AS202_02315: 50S ribosomal protein L30 [K02907]
- AS202_00495: 50S ribosomal protein L31 [K02909]
- AS202_06625: 50S ribosomal protein L32 [K02911]
- AS202_01825: 50S ribosomal protein L33 [K02913]
- AS202_10165: 50S ribosomal protein L34 [K02914]
- AS202_12290: 50S ribosomal protein L35 [K02916]
- AS202_11555: 16S ribosomal RNA [K01977]
- AS202_01140: 16S ribosomal RNA [K01977]
- AS202_02210: 16S ribosomal RNA [K01977]
- AS202_02185: 16S ribosomal RNA [K01977]
- AS202_01165: 16S ribosomal RNA [K01977]
- AS202_04910: 16S ribosomal RNA [K01977]
- AS202_04935: 16S ribosomal RNA [K01977]
- AS202_04885: 16S ribosomal RNA [K01977]
- AS202_09160: 16S ribosomal RNA [K01977]
- AS202_04895: 23S ribosomal RNA [K01980]
- AS202_02170: 23S ribosomal RNA [K01980]
- AS202_04870: 23S ribosomal RNA [K01980]
- AS202_11570: 23S ribosomal RNA [K01980]
- AS202_02195: 23S ribosomal RNA [K01980]
- AS202_09175: 23S ribosomal RNA [K01980]
- AS202_01150: 23S ribosomal RNA [K01980]
- AS202_01125: 23S ribosomal RNA [K01980]
- AS202_04920: 23S ribosomal RNA [K01980]
- AS202_01145: 5S ribosomal RNA [K01985]
- AS202_01120: 5S ribosomal RNA [K01985]
- AS202_09180: 5S ribosomal RNA [K01985]
- AS202_11575: 5S ribosomal RNA [K01985]
- AS202_04890: 5S ribosomal RNA [K01985]
- AS202_02190: 5S ribosomal RNA [K01985]
- AS202_04915: 5S ribosomal RNA [K01985]
- AS202_02165: 5S ribosomal RNA [K01985]
- AS202_04865: 5S ribosomal RNA [K01985]

Name of this pathway: Ribosome - Myroides odoratimimus
KEGG pathway mod03010
Class: Genetic Information Processing > Translation
